Alanine and aspartate metabolism in Fusicatenibacter saccharivorans ERR1022437
Subsystem of AGORA2 Fusicatenibacter saccharivorans ERR1022437, a genome-scale metabolic model of Fusicatenibacter saccharivorans ERR1022437, version 2.01. It holds 7 reactions and 7 genes.

- L-alanine <-> D-alanine in the cytosol. Alanine Racemase (EC 5.1.1.1), encoded by ERR1022437.contigs.RAST.CDS.2222.
- 2 D-alanine + ATP -> ADP + D-Alanyl-D-alanine + proton + hydrogenphosphate in the cytosol. D-alanine--D-alanine ligase (EC 6.3.2.4), no gene assigned.
- L-aspartate + ATP + L-citrulline -> AMP + N(omega)-(L-Arginino)succinate + proton + Diphosphate in the cytosol. Argininosuccinate Synthase (EC 6.3.4.5), encoded by ERR1022437.contigs.RAST.CDS.1717.
- N(omega)-(L-Arginino)succinate <-> L-arginine + Fumarate in the cytosol. Argininosuccinate Lyase (EC 4.3.2.1), encoded by ERR1022437.contigs.RAST.CDS.2360.
- L-aspartate + ATP + Ammonium -> AMP + L-asparagine + proton + Diphosphate in the cytosol. asparagine synthetase (EC 6.3.1.1), encoded by ERR1022437.contigs.RAST.CDS.3780.
- L-aspartate -> Fumarate + Ammonium in the cytosol. L-aspartase (EC 4.3.1.1), encoded by ERR1022437.contigs.RAST.CDS.1043.
- 2-Oxoglutarate + L-aspartate <-> L-glutamate + Oxaloacetate in the cytosol. Aspartate Transaminase (EC 2.6.1.1), encoded by ERR1022437.contigs.RAST.CDS.3223 or ERR1022437.contigs.RAST.CDS.3485.